IMP biosynthesis via de novo pathway in Staphylococcus pseudintermedius

Class: Purine metabolism. Proteins placed by automatic annotation (unreviewed entries).

Sub-pathway: IMP from 5-formamido-1-(5-phospho-D-ribosyl)imidazole-4-carboxamide
Step 1 of 1: IMP cyclohydrolase (EC 3.5.4.10); phosphoribosylaminoimidazolecarboxamide formyltransferase (EC 2.1.2.3). Genes: purH (EGV54_12415, A0A317YRR6)
  IMP + H2O = 5-formamido-1-(5-phospho-D-ribosyl)imidazole-4-carboxamide [RHEA:18445]
  (6R)-10-formyltetrahydrofolate + 5-amino-1-(5-phospho-beta-D-ribosyl)imidazole-4-carboxamide = 5-formamido-1-(5-phospho-D-ribosyl)imidazole-4-carboxamide + (6S)-5,6,7,8-tetrahydrofolate [RHEA:22192]

Sub-pathway: N(1)-(5-phospho-D-ribosyl)glycinamide from 5-phospho-alpha-D-ribose 1-diphosphate
Step 1 of 2: amidophosphoribosyltransferase (EC 2.4.2.14). Genes: purF (EGV54_12400, A0A166RKT3)
  5-phospho-beta-D-ribosylamine + L-glutamate + diphosphate = 5-phospho-alpha-D-ribose 1-diphosphate + L-glutamine + H2O [RHEA:14905]
Step 2 of 2: phosphoribosylamine--glycine ligase (EC 6.3.4.13). Genes: purD (EGV54_12420, A0A317YRU9)
  5-phospho-beta-D-ribosylamine + glycine + ATP = N(1)-(5-phospho-beta-D-ribosyl)glycinamide + ADP + phosphate + H(+) [RHEA:17453]

Sub-pathway: N(2)-formyl-N(1)-(5-phospho-D-ribosyl)glycinamide from N(1)-(5-phospho-D-ribosyl)glycinamide (10-formyl THF route)
Step 1 of 1: phosphoribosylglycinamide formyltransferase 1 (EC 2.1.2.2). Genes: purN (EGV54_12410, A0A317YTD6)
  N(1)-(5-phospho-beta-D-ribosyl)glycinamide + (6R)-10-formyltetrahydrofolate = N(2)-formyl-N(1)-(5-phospho-beta-D-ribosyl)glycinamide + (6S)-5,6,7,8-tetrahydrofolate + H(+) [RHEA:15053]

Sub-pathway: 5-amino-1-(5-phospho-D-ribosyl)imidazole from N(2)-formyl-N(1)-(5-phospho-D-ribosyl)glycinamide
Step 1 of 2: phosphoribosylformylglycinamidine synthase (EC 6.3.5.3). Genes: purS (EGV54_12385, A0A166RKY3), purL (EGV54_12395, A0A8H9BY34)
  N(2)-formyl-N(1)-(5-phospho-beta-D-ribosyl)glycinamide + L-glutamine + ATP + H2O = 2-formamido-N(1)-(5-O-phospho-beta-D-ribosyl)acetamidine + L-glutamate + ADP + phosphate + H(+) [RHEA:17129]
Step 1 of 2: phosphoribosylformylglycinamidine synthase (EC 6.3.5.3); glutaminase (EC 3.5.1.2). Genes: purQ (EGV54_12390, A0A166QF53)
  N(2)-formyl-N(1)-(5-phospho-beta-D-ribosyl)glycinamide + L-glutamine + ATP + H2O = 2-formamido-N(1)-(5-O-phospho-beta-D-ribosyl)acetamidine + L-glutamate + ADP + phosphate + H(+) [RHEA:17129]
  L-glutamine + H2O = L-glutamate + NH4(+) [RHEA:15889]
Step 2 of 2: phosphoribosylformylglycinamidine cyclo-ligase (EC 6.3.3.1). Genes: purM (EGV54_12405, A0A2P5JBK9)
  2-formamido-N(1)-(5-O-phospho-beta-D-ribosyl)acetamidine + ATP = 5-amino-1-(5-phospho-beta-D-ribosyl)imidazole + ADP + phosphate + H(+) [RHEA:23032]

Sub-pathway: 5-amino-1-(5-phospho-D-ribosyl)imidazole-4-carboxylate from 5-amino-1-(5-phospho-D-ribosyl)imidazole (N5-CAIR route)
Step 1 of 2: 5-(carboxyamino)imidazole ribonucleotide synthase (EC 6.3.4.18). Genes: purK (EGV54_12375, A0A317YYS3)
  5-amino-1-(5-phospho-beta-D-ribosyl)imidazole + hydrogencarbonate + ATP = 5-carboxyamino-1-(5-phospho-D-ribosyl)imidazole + ADP + phosphate + 2 H(+) [RHEA:19317]
Step 2 of 2: 5-(carboxyamino)imidazole ribonucleotide mutase (EC 5.4.99.18). Genes: purE (EGV54_12370, A0A3D8YMV0)
  5-carboxyamino-1-(5-phospho-D-ribosyl)imidazole + H(+) = 5-amino-1-(5-phospho-D-ribosyl)imidazole-4-carboxylate [RHEA:13193]

Sub-pathway: 5-amino-1-(5-phospho-D-ribosyl)imidazole-4-carboxamide from 5-amino-1-(5-phospho-D-ribosyl)imidazole-4-carboxylate
Step 1 of 2: phosphoribosylaminoimidazolesuccinocarboxamide synthase (EC 6.3.2.6). Genes: purC (EGV54_12380, A0A166QF73)
  5-amino-1-(5-phospho-D-ribosyl)imidazole-4-carboxylate + L-aspartate + ATP = (2S)-2-[5-amino-1-(5-phospho-beta-D-ribosyl)imidazole-4-carboxamido]succinate + ADP + phosphate + 2 H(+) [RHEA:22628]
Step 2 of 2: adenylosuccinate lyase (EC 4.3.2.2). Genes: purB (EGV54_05340, A0A8H9EP87)
  (2S)-2-[5-amino-1-(5-phospho-beta-D-ribosyl)imidazole-4-carboxamido]succinate = 5-amino-1-(5-phospho-beta-D-ribosyl)imidazole-4-carboxamide + fumarate [RHEA:23920]
  N(6)-(1,2-dicarboxyethyl)-AMP = fumarate + AMP [RHEA:16853]
